One subsystem of EMBL GEMs Shewanella benthica KT99, a genome-scale metabolic model of Shewanella benthica KT99: 7 reactions and 5 genes.
The model file names no subsystems; reactions are grouped by the subsystem or pathway that their identifiers have in BiGG, VMH, KEGG or MetaCyc, so a group may be only a fragment of its pathway.

1. Acyl Carrier Protein Synthase, EC 3.6.1.-
   Coenzyme A + H2O → 2 H+ + Pantetheine 4'-phosphate + Adenosine 3',5'-bisphosphate  (cytosol)
   Genes: WP_005502415.1

2. Oxygen Independent coproporphyrinogen-III oxidase
   2 S-Adenosyl-L-methionine + Coproporphyrinogen III + 2 Nicotinamide adenine dinucleotide phosphate - reduced + 2 Ferredoxin (oxidized form 4:2) → 2 CO2 + 2 5'-Deoxyadenosine + 2 H+ + 2 L-Methionine + 2 Nicotinamide adenine dinucleotide phosphate + Protoporphyrinogen IX + 2 Ferredoxin (reduced form 4:2)  (cytosol)
   Genes: WP_005502144.1

3. Protoporphyrinogen oxidase (anaerobic, menaquinone)
   3 Menaquinone 8 + Protoporphyrinogen IX → 3 Menaquinol 8 + Protoporphyrin  (cytosol)
   Genes: WP_005501625.1

4. Hydroxymethylpyrimidine kinase (CTP)
   4-Amino-5-hydroxymethyl-2-methylpyrimidine + CTP → 4-Amino-2-methyl-5-phosphomethylpyrimidine + CDP + H+  (cytosol)
   Genes: WP_040571633.1

5. Hydroxymethylpyrimidine kinase (UTP)
   4-Amino-5-hydroxymethyl-2-methylpyrimidine + UTP → 4-Amino-2-methyl-5-phosphomethylpyrimidine + H+ + UDP  (cytosol)
   Genes: WP_040571633.1

6. Hydroxymethylpyrimidine kinase (GTP)
   4-Amino-5-hydroxymethyl-2-methylpyrimidine + GTP → 4-Amino-2-methyl-5-phosphomethylpyrimidine + GDP + H+  (cytosol)
   Genes: WP_040571633.1

7. Phosphopantothenate-cysteine ligase, EC 6.3.2.5
   D-4'-Phosphopantothenate + CTP + L-Cysteine → N-((R)-4-Phosphopantothenoyl)-L-cysteine + CDP + H+ + Phosphate  (cytosol)
   Genes: WP_050774347.1

Subsystem: Vitamins and Cofactor Biosynthesis